Organism: Micromonospora krabiensis. Proteins placed by automatic annotation (unreviewed entries).

Sub-pathway: protein N(6)-(lipoyl)lysine from octanoyl-[acyl-carrier-protein]
Step 1 of 2: lipoyl(octanoyl) transferase (EC 2.3.1.181). Genes: lipB (GA0070620_6004, A0A1C3NCT3)
  octanoyl-[ACP] + L-lysyl-[protein] = N(6)-octanoyl-L-lysyl-[protein] + holo-[ACP] + H(+) [RHEA:17665]
Step 2 of 2: lipoyl synthase (EC 2.8.1.8). Genes: lipA (GA0070620_5998, A0A1C3NCW9)
  [[Fe-S] cluster scaffold protein carrying a second [4Fe-4S](2+) cluster] + N(6)-octanoyl-L-lysyl-[protein] + 2 oxidized [2Fe-2S]-[ferredoxin] + 2 S-adenosyl-L-methionine + 4 H(+) = [[Fe-S] cluster scaffold protein] + N(6)-[(R)-dihydrolipoyl]-L-lysyl-[protein] + 4 Fe(3+) + 2 hydrogen sulfide + 2 5'-deoxyadenosine + 2 L-methionine + 2 reduced [2Fe-2S]-[ferredoxin] [RHEA:16585]

Pathway: protein lipoylation via endogenous pathway (protein modification) in Micromonospora krabiensis.
